Organism: Avicennia marina
Source: MapMan bin assignment (PLAZA 5.0)

Genes assigned to this bin (3):
- MSTRG.12147
- MSTRG.20419
- MSTRG.27760

MapMan bin: Protein homeostasis > proteolysis > serine-type peptidase activities > chloroplast Clp-type protease complex > non-proteolytic core component ClpR
Identifier: 19.4.2.9.2
Parent bin: Protein homeostasis > proteolysis > serine-type peptidase activities > chloroplast Clp-type protease complex
